Pectin degradation in Penicillium freii

Class: Glycan metabolism. Proteins placed by automatic annotation (unreviewed entries).

Sub-pathway: 2-dehydro-3-deoxy-D-gluconate from pectin
Step 1 of 5: pectinesterase (EC 3.1.1.11). Genes: ACN42_g2313 (A0A124GSL6)
  [(1->4)-alpha-D-galacturonosyl methyl ester](n) + n H2O = [(1->4)-alpha-D-galacturonosyl](n) + n methanol + n H(+) [RHEA:22380]

Not placed at a step:
Other members. Genes: ACN42_g9909 (A0A101MB16)
